Hexose metabolism in Eumeta japonica

Class: Carbohydrate metabolism. Proteins placed by automatic annotation (unreviewed entries).

Member: hexokinase (EC 2.7.1.1); glucokinase (EC 2.7.1.2). Genes: Hex-t2 (EVAR_91712_1, A0A4C1ZA48)
  D-glucose + ATP = D-glucose 6-phosphate + ADP + H(+) [RHEA:17825]
  a D-hexose + ATP = a D-hexose 6-phosphate + ADP + H(+) [RHEA:22740]
  D-fructose + ATP = D-fructose 6-phosphate + ADP + H(+) [RHEA:16125]
